# Protein modification > targeting peptide maturation > plastid > carboxy-terminal processing peptidase (CtpA)

Organism: Selaginella moellendorffii
Source: MapMan bin assignment (PLAZA 5.0)

Genes assigned to this bin (4):
SMO119G0503, SMO200G0188, SMO201G0124, SMO351G0302

Identifier: 18.11.3.3
Parent bin: Protein modification > targeting peptide maturation > plastid
